Tropane, piperidine and pyridine alkaloid biosynthesis - Methanolobus sp. ZRKC1
KEGG pathway mezk00960
Organism: Methanolobus sp. ZRKC1
The steps and any description are KEGG's general ones. This genome's genes are matched to them by orthology.
Only part of this genome's gene assignments is listed here.
Class: Metabolism > Biosynthesis of other secondary metabolites

Reactions
* L-Phenylalanine <=> Phenylpyruvate. L-Phenylalanine + 2-Oxoglutarate <=> Phenylpyruvate + L-Glutamate (R00694, EC 2.6.1.9). Catalysed by histidinol-phosphate aminotransferase: hisC (V7O59_02910).
